MapMan bin: Phytohormone action > abscisic acid > biosynthesis > xanthoxin oxidase *(ABA2)
Species: Solanum tuberosum
Database: MapMan bin assignment (Mercator4 v7, UniTato)
Identifier: 10.1.1.5
Parent bin: Phytohormone action > abscisic acid > biosynthesis

Genes assigned to this bin (2):
- Soltu.DM.04G027720
- Soltu.DM.04G027700
